pAo_draft (panAsp-GEM): Styrene degradation
Organism: Aspergillus oryzae
5 reactions and 5 genes.

1. 4-fumarylacetoacetate fumarylhydrolase, EC 3.7.1.2
   4-fumarylacetoacetate + H2O => acetoacetate + fumarate  (cytoplasm)
   Genes: cluster_1935
   Note: Added from OtherAsp via addRxnsAndMets()

2. 2-phenylacetamide amidohydrolase, EC 3.5.1.4
   H2O + 2-phenylacetamide <=> NH3 + phenylacetate  (cytoplasm)
   Genes: cluster_16268
   Note: Added from OtherAsp via addRxnsAndMets()

3. phenylacetate,[reduced NADPH---hemoprotein reductase]:oxygen oxidoreductase (2-hydroxylating), EC 1.14.14.54
   oxygen + phenylacetate + [Reduced NADPH---hemoprotein reductase] => H2O + [Oxidized NADPH---hemoprotein reductase] + 2-Hydroxyphenylacetate  (cytoplasm)
   Genes: cluster_3529
   Note: Added from OtherAsp via addRxnsAndMets()

4. phenylacetonitrile aminohydrolase, EC 3.5.5.1
   2 H2O + Phenylacetonitrile <=> NH3 + phenylacetate  (cytoplasm)
   Genes: cluster_11900 or cluster_13647
   Note: Added from OtherAsp via addRxnsAndMets()

5. OtherAsp_R05551, EC 3.5.1.4
   NH3 + Acrylic acid <=> H2O + Acrylamide  (cytoplasm)
   Genes: cluster_16268
   Note: Added from OtherAsp via addRxnsAndMets()

Genes: cluster_1935, cluster_16268, cluster_3529, cluster_11900, cluster_13647